XMP biosynthesis via salvage pathway in Martelella mediterranea

Class: Purine metabolism. Proteins placed by automatic annotation (unreviewed entries).

Sub-pathway: XMP from xanthine
Step 1 of 1: xanthine phosphoribosyltransferase (EC 2.4.2.22); hypoxanthine phosphoribosyltransferase (EC 2.4.2.8). Genes: gpt (EDC90_102536, A0A4R3NMG0)
  XMP + diphosphate = xanthine + 5-phospho-alpha-D-ribose 1-diphosphate [RHEA:10800]
  GMP + diphosphate = guanine + 5-phospho-alpha-D-ribose 1-diphosphate [RHEA:25424]
  IMP + diphosphate = hypoxanthine + 5-phospho-alpha-D-ribose 1-diphosphate [RHEA:17973]
